Cholesterol metabolism in Lactobacillus casei ERR2221291
Subsystem of AGORA2 Lactobacillus casei ERR2221291, a genome-scale metabolic model of Lactobacillus casei ERR2221291, version 2.01. It holds 5 reactions and 5 genes.
Reactions are grouped by the subsystem they have in other AGORA2 strains.

- Dimethylallyl diphosphate + Isopentenyl diphosphate -> Geranyl diphosphate + Diphosphate in the cytoplasm. Dimethylallyltranstransferase (EC 2.5.1.1), encoded by ERR2221291.contigs.RAST.CDS.2464 and unknown genes. Rhea 22411; KEGG R01658; MetaNetX MNXR97512.
- Geranyl diphosphate + Isopentenyl diphosphate -> Farnesyl diphosphate + Diphosphate in the cytoplasm. Geranyltranstransferase (EC 2.5.1.10), encoded by unknown genes and ERR2221291.contigs.RAST.CDS.2464. Rhea 19364; KEGG R02003; MetaNetX MNXR99634.
- Farnesyl diphosphate + Isopentenyl diphosphate -> 2-trans,6-trans,10-trans-geranylgeranyl diphosphate(3-) + Diphosphate in the cytoplasm. Farnesyltranstransferase (EC 2.5.1.29), encoded by ERR2221291.contigs.RAST.CDS.1434 or ERR2221291.contigs.RAST.CDS.259 or ERR2221291.contigs.RAST.CDS.1433. MetaNetX MNXR55435.
- Farnesyl diphosphate + Isopentenyl diphosphate -> Diphosphate + trans,trans,cis-Geranylgeranyl diphosphate in the cytoplasm. Farnesyltranstransferase (Trans, Trans, Cis-Geranylgeranyl Diphosphate-Generating) (EC 2.5.1.-), encoded by ERR2221291.contigs.RAST.CDS.2520. MetaNetX MNXR99666.
- CoA + (R)-mevalonate + 2 NADP+ <-> 2 H+ + Hydroxymethylglutaryl-CoA + 2 NADPH in the cytoplasm. (R)-Mevalonate:NADP+ Oxidoreductase (Coa Acylating) (EC 1.1.1.34), no gene assigned. MetaNetX MNXR2981.